Organism: Streptomyces griseoaurantiacus. Proteins placed by automatic annotation (unreviewed entries).

Member: cyclic pyranopterin monophosphate synthase (EC 4.6.1.17). Genes: moaC (OHN36_19110, A0A1G7VR54)
  (8S)-3',8-cyclo-7,8-dihydroguanosine 5'-triphosphate = cyclic pyranopterin phosphate + diphosphate [RHEA:49580]

Pathway: molybdopterin biosynthesis (cofactor biosynthesis) in Streptomyces griseoaurantiacus.
